Pathway: Chloroalkane and chloroalkene degradation - Azospira oryzae
KEGG pathway dsu00625
Organism: Azospira oryzae (Prokaryotes > Bacteria > Betaproteobacteria > Azospira)
Projected from a reference pathway through KEGG orthologs, so not all of it need apply to this organism.
Class: Metabolism > Xenobiotics biodegradation and metabolism

## Reactions
  Chloroacetaldehyde => Chloroacetic acid. Chloroacetaldehyde + NAD+ + H2O <=> Chloroacetic acid + NADH + H+ (R05286, EC 1.2.1.3). Catalysed by aldehyde dehydrogenase (NAD+): Dsui_0105.
  Chloroacetic acid => Glycolate. Chloroacetic acid + H2O <=> Glycolate + Hydrochloric acid (R05287, EC 3.8.1.2). Catalysed by 2-haloacid dehalogenase: Dsui_0017.
  trans-3-Chloro-2-propene-1-ol => trans-3-Chloroallyl aldehyde. trans-3-Chloro-2-propene-1-ol + NAD+ <=> trans-3-Chloroallyl aldehyde + NADH + H+ (R05233, EC 1.1.1.1). Catalysed by alcohol dehydrogenase, propanol-preferring: Dsui_2228.
  trans-3-Chloroallyl aldehyde => trans-3-Chloroacrylic acid. trans-3-Chloroallyl aldehyde + H2O <=> trans-3-Chloroacrylic acid + 2 H+ (R05237, EC 1.2.1.3). Catalysed by aldehyde dehydrogenase (NAD+): Dsui_0105.
  cis-3-Chloro-2-propene-1-ol => cis-3-Chloroallyl aldehyde. cis-3-Chloro-2-propene-1-ol + NAD+ <=> cis-3-Chloroallyl aldehyde + NADH + H+ (R05234, EC 1.1.1.1). Catalysed by alcohol dehydrogenase, propanol-preferring: Dsui_2228.
  cis-3-Chloroallyl aldehyde => cis-3-Chloroacrylic acid. cis-3-Chloroallyl aldehyde + H2O <=> cis-3-Chloroacrylic acid + 2 H+ (R05238, EC 1.2.1.3). Catalysed by aldehyde dehydrogenase (NAD+): Dsui_0105.
  Acetylene => Ethylene. Acetylene + Reduced ferredoxin + 2 H+ + ATP + H2O <=> Ethylene + Oxidized ferredoxin + ADP + Orthophosphate (R05496, EC 1.18.6.1). Catalysed by nitrogenase molybdenum-iron protein alpha chain: Dsui_0956; nitrogenase iron protein NifH: Dsui_0955; nitrogenase molybdenum-iron protein beta chain: Dsui_0957.
